Biotin biosynthesis in Pichia kudriavzevii

Class: Cofactor biosynthesis. Proteins placed by automatic annotation (unreviewed entries).

Other members. Genes: C5L36_0B09450 (A0A099P2X5), C5L36_0A04950 (A0A1V2LS38), C5L36_0A04960 (A0A2U9QY73)
